(R)-pantothenate biosynthesis in Mycolicibacterium rhodesiae

Class: Cofactor biosynthesis. Proteins placed by automatic annotation (unreviewed entries).

Sub-pathway: (R)-pantoate from 3-methyl-2-oxobutanoate
Step 1 of 2: 3-methyl-2-oxobutanoate hydroxymethyltransferase (EC 2.1.2.11). Genes: panB (BST42_24440, A0A1X0IMV1)
  (6R)-5,10-methylene-5,6,7,8-tetrahydrofolate + 3-methyl-2-oxobutanoate + H2O = 2-dehydropantoate + (6S)-5,6,7,8-tetrahydrofolate [RHEA:11824]
Step 2 of 2: 2-dehydropantoate 2-reductase (EC 1.1.1.169). Genes: BST42_03660 (A0A1X0J6R4)
  (R)-pantoate + NADP(+) = 2-dehydropantoate + NADPH + H(+) [RHEA:16233]

Sub-pathway: beta-alanine from L-aspartate
Step 1 of 1: aspartate 1-decarboxylase (EC 4.1.1.11). Genes: panD (BST42_12235, A0A1X0IZU0)
  L-aspartate + H(+) = beta-alanine + CO2 [RHEA:19497]

Sub-pathway: (R)-pantothenate from (R)-pantoate and beta-alanine
Step 1 of 1: pantoate--beta-alanine ligase (AMP-forming) (EC 6.3.2.1). Genes: panC (BST42_12240, A0A1X0IY74)
  (R)-pantoate + beta-alanine + ATP = (R)-pantothenate + AMP + diphosphate + H(+) [RHEA:10912]
